Organism: Mus musculus (translated from human by orthology)
Evidence: text mining, prediction, high-throughput screens or automatic expansion of pathway diagrams; not curated as such by hand

Text-mined or predicted regulation:
Transcription factors without a cited paper, each regulates transcription of [this gene product]: Ar, Ppard [RegNetwork, TRED, DoRothEA confidence D]; Ctcf, Egr1, Gata3 [PAZAR, DoRothEA confidence D]; Tead2, Znf318 [ReMap, DoRothEA confidence D]

Target: Cyp4a12a
Identifier: Q91WL5
Protein name: Cytochrome P450 4A12A